Oxidative phosphorylation in Lautropia dentalis

Class: Energy metabolism. Proteins placed by automatic annotation (unreviewed entries).

Member: cytochrome-c oxidase (EC 7.1.1.9). Genes: ccoN (EHV23_14540, A0A426FP94)
  4 Fe(II)-[cytochrome c] + O2 + 8 H(+)(in) = 4 Fe(III)-[cytochrome c] + 2 H2O + 4 H(+)(out) [RHEA:11436]
Other members. Genes: ccoP (EHV23_14525, A0A426FPA2)
